Steroid degradation - Amycolatopsis roodepoortensis
KEGG pathway aroo00984
Organism: Amycolatopsis roodepoortensis (Prokaryotes > Bacteria > Actinomycetota > Amycolatopsis)
Genes are placed on KEGG's reference pathway by orthology. The organism may not use every step.
Class: Metabolism > Xenobiotics biodegradation and metabolism

[Reactions]
Cholesterol => Cholest-4-en-3-one. Cholesterol + Oxygen <=> Cholest-4-en-3-one + Hydrogen peroxide (R01459, EC 1.1.3.6). Catalysed by cholesterol oxidase: NQK81_00050, NQK81_14815, NQK81_19045, NQK81_32130.
Cholest-4-en-3-one => Delta4-Dafachronic acid. Cholest-4-en-3-one + 6 Reduced ferredoxin + 6 H+ + 3 Oxygen <=> Delta4-Dafachronic acid + 6 Oxidized ferredoxin + 4 H2O (R11357, EC 1.14.15.29). Catalysed by cholest-4-en-3-one 26-monooxygenase: NQK81_09710.
Androstenedione => Androsta-1,4-diene-3,17-dione. Androstenedione + Acceptor <=> Androsta-1,4-diene-3,17-dione + Reduced acceptor (R09884, EC 1.3.99.4). Catalysed by 3-oxosteroid 1-dehydrogenase: NQK81_07030, NQK81_09940.
Androsta-1,4-diene-3,17-dione => 9alpha-Hydroxyandrosta-1,4-diene-3,17-dione. Androsta-1,4-diene-3,17-dione + 2 Reduced ferredoxin + 2 H+ + Oxygen <=> 9alpha-Hydroxyandrosta-1,4-diene-3,17-dione + 2 Oxidized ferredoxin + H2O (R09860, EC 1.14.15.30). Catalysed by 3-ketosteroid 9alpha-monooxygenase subunit A: NQK81_09945; 3-ketosteroid 9alpha-monooxygenase subunit B: NQK81_09955.
3-Hydroxy-9,10-secoandrosta-1,3,5(10)-triene-9,17-dione => 3,4-Dihydroxy-9,10-secoandrosta-1,3,5(10)-triene-9,17-dione. 3-Hydroxy-9,10-secoandrosta-1,3,5(10)-triene-9,17-dione + Reduced FMN + Oxygen <=> 3,4-Dihydroxy-9,10-secoandrosta-1,3,5(10)-triene-9,17-dione + FMN + H2O (R09819, EC 1.14.14.12). Catalysed by 3-hydroxy-9,10-secoandrosta-1,3,5(10)-triene-9,17-dione monooxygenase: NQK81_09930; 3-hydroxy-9,10-secoandrosta-1,3,5(10)-triene-9,17-dione monooxygenase reductase component: NQK81_09915.
3,4-Dihydroxy-9,10-secoandrosta-1,3,5(10)-triene-9,17-dione => 3-Hydroxy-5,9,17-trioxo-4,5:9,10-disecoandrosta-1(10),2-dien-4-oate. 3,4-Dihydroxy-9,10-secoandrosta-1,3,5(10)-triene-9,17-dione + Oxygen <=> 3-Hydroxy-5,9,17-trioxo-4,5:9,10-disecoandrosta-1(10),2-dien-4-oate (R04597, EC 1.13.11.25). Catalysed by 3,4-dihydroxy-9,10-secoandrosta-1,3,5(10)-triene-9,17-dione 4,5-dioxygenase: NQK81_09920.
3-Hydroxy-5,9,17-trioxo-4,5:9,10-disecoandrosta-1(10),2-dien-4-oate => 3-[(3aS,4S,7aS)-7a-Methyl-1,5-dioxo-octahydro-1H-inden-4-yl]propanoate. 3-Hydroxy-5,9,17-trioxo-4,5:9,10-disecoandrosta-1(10),2-dien-4-oate + H2O <=> 3-[(3aS,4S,7aS)-7a-Methyl-1,5-dioxo-octahydro-1H-inden-4-yl]propanoate + (2Z,4Z)-2-Hydroxyhexa-2,4-dienoate (R09883, EC 3.7.1.17). Catalysed by 4,5:9,10-diseco-3-hydroxy-5,9,17-trioxoandrosta-1(10),2-diene-4-oate hydrolase: NQK81_09925.
3-[(3aS,4S,7aS)-7a-Methyl-1,5-dioxo-octahydro-1H-inden-4-yl]propanoate => 3-[(3aS,4S,7aS)-7a-Methyl-1,5-dioxo-octahydro-1H-inden-4-yl]propanoyl-CoA. ATP + 3-[(3aS,4S,7aS)-7a-Methyl-1,5-dioxo-octahydro-1H-inden-4-yl]propanoate + CoA <=> AMP + Diphosphate + 3-[(3aS,4S,7aS)-7a-Methyl-1,5-dioxo-octahydro-1H-inden-4-yl]propanoyl-CoA (R10769, EC 6.2.1.41). Catalysed by HIP---CoA ligase: NQK81_09855.
3-[(3aS,4S,7aS)-7a-Methyl-1,5-dioxo-octahydro-1H-inden-4-yl]propanoyl-CoA <=> 3-[(3aS,4S,5R,7aS)-5-Hydroxy-7a-methyl-1-oxooctahydro-1H-inden-4-yl]propanoyl-CoA (R13475, EC 1.1.-.-). Catalysed by hydroxylacyl dehydrogenase: NQK81_09845.
3-[(3aS,4S,5R,7aS)-5-Hydroxy-7a-methyl-1-oxooctahydro-1H-inden-4-yl]propanoyl-CoA => (2E)-3-[(3aS,4S,5R,7aS)-5-Hydroxy-7a-methyl-1-oxooctahydro-1H-inden-4-yl]prop-2-enoyl-CoA. 3-[(3aS,4S,5R,7aS)-5-Hydroxy-7a-methyl-1-oxooctahydro-1H-inden-4-yl]propanoyl-CoA + Acceptor <=> (2E)-3-[(3aS,4S,5R,7aS)-5-Hydroxy-7a-methyl-1-oxooctahydro-1H-inden-4-yl]prop-2-enoyl-CoA + Reduced acceptor (R13476, EC 1.3.99.-). Catalysed by 5OH-HIP-CoA dehydrogenase: NQK81_09875; 5OH-HIP-CoA dehydrogenase: NQK81_09850.
(2E)-3-[(3aS,4S,5R,7aS)-5-Hydroxy-7a-methyl-1-oxooctahydro-1H-inden-4-yl]prop-2-enoyl-CoA => 3-[(3aS,4S,5R,7aS)-5-Hydroxy-7a-methyl-1-oxooctahydro-1H-inden-4-yl]-3-hydroxypropanoyl-CoA. (2E)-3-[(3aS,4S,5R,7aS)-5-Hydroxy-7a-methyl-1-oxooctahydro-1H-inden-4-yl]prop-2-enoyl-CoA + H2O <=> 3-[(3aS,4S,5R,7aS)-5-Hydroxy-7a-methyl-1-oxooctahydro-1H-inden-4-yl]-3-hydroxypropanoyl-CoA (R13477, EC 4.2.1.-). Catalysed by enoyl-CoA hydratase: NQK81_07510.
3-[(3aS,4S,5R,7aS)-5-Hydroxy-7a-methyl-1-oxooctahydro-1H-inden-4-yl]-3-hydroxypropanoyl-CoA <=> 3-[(3aS,4S,5R,7aS)-5-Hydroxy-7a-methyl-1-oxooctahydro-1H-inden-4-yl]-3-oxopropanoyl-CoA (R13478). Catalysed by 3-hydroxyl acyl-CoA dehydrogenase: NQK81_09735.
3-[(3aS,4S,5R,7aS)-5-Hydroxy-7a-methyl-1-oxooctahydro-1H-inden-4-yl]-3-oxopropanoyl-CoA => Acetyl-CoA + (3aS,4S,5R,7aS)-5-Hydroxy-7a-methyl-1-oxooctahydro-1H-indene-4-carboxyl-CoA. 3-[(3aS,4S,5R,7aS)-5-Hydroxy-7a-methyl-1-oxooctahydro-1H-inden-4-yl]-3-oxopropanoyl-CoA + CoA <=> (3aS,4S,5R,7aS)-5-Hydroxy-7a-methyl-1-oxooctahydro-1H-indene-4-carboxyl-CoA + Acetyl-CoA (R13479, EC 2.3.1.16). Catalysed by acetyl-CoA acyltransferase: NQK81_03240, NQK81_09245, NQK81_09715, NQK81_09835, NQK81_16455.
(3aS,4S,5R,7aS)-5-Hydroxy-7a-methyl-1-oxooctahydro-1H-indene-4-carboxyl-CoA <=> (7aS)-7a-Methyl-1,5-dioxo-2,3,5,6,7,7a-hexahydro-1H-indene-4-carboxyl-CoA (R13480). Catalysed by hydroxylacyl dehydrogenase: NQK81_09845; acyl-CoA dehydrogenase: NQK81_09760.
(7aS)-7a-Methyl-1,5-dioxo-2,3,5,6,7,7a-hexahydro-1H-indene-4-carboxyl-CoA => (3R)-2-(2-carboxyethyl)-3-methyl-6-oxocyclohex-1-ene-1-carboxyl-CoA. (7aS)-7a-Methyl-1,5-dioxo-2,3,5,6,7,7a-hexahydro-1H-indene-4-carboxyl-CoA + H2O <=> (3R)-2-(2-carboxyethyl)-3-methyl-6-oxocyclohex-1-ene-1-carboxyl-CoA (R13481, EC 4.1.-.-). Catalysed by HIEC-CoA hydrolase: NQK81_09745.
(3R)-2-(2-carboxyethyl)-3-methyl-6-oxocyclohex-1-ene-1-carboxyl-CoA => 9-Carboxy-6-methyl-3,7-dioxononanoyl-CoA. (3R)-2-(2-carboxyethyl)-3-methyl-6-oxocyclohex-1-ene-1-carboxyl-CoA + H2O <=> 9-Carboxy-6-methyl-3,7-dioxononanoyl-CoA (R13482, EC 4.1.-.-). Catalysed by COCHEA-CoA hydrolase alpha subunit: NQK81_09750; COCHEA-CoA hydrolase beta subunit: NQK81_09755.
9-Carboxy-6-methyl-3,7-dioxononanoyl-CoA => Acetyl-CoA + 7-Carboxy-4-methyl-5-oxoheptanoyl-CoA. 9-Carboxy-6-methyl-3,7-dioxononanoyl-CoA + CoA <=> 7-Carboxy-4-methyl-5-oxoheptanoyl-CoA + Acetyl-CoA (R13483, EC 2.3.1.16). Catalysed by acetyl-CoA acyltransferase: NQK81_03240, NQK81_09245, NQK81_09715, NQK81_09835, NQK81_16455.
7-Carboxy-4-methyl-5-oxoheptanoyl-CoA => (2E)-7-Carboxy-4-methyl-5-oxohept-2-enoyl-CoA. 7-Carboxy-4-methyl-5-oxoheptanoyl-CoA + Acceptor <=> (2E)-7-Carboxy-4-methyl-5-oxohept-2-enoyl-CoA + Reduced acceptor (R13484, EC 1.3.99.-). Catalysed by acyl-CoA dehydrogenase: NQK81_09865; acyl-CoA dehydrogenase: NQK81_09870.
(2E)-7-Carboxy-4-methyl-5-oxohept-2-enoyl-CoA => 7-Carboxy-3-hydroxy-4-methyl-5-oxoheptanoyl-CoA. (2E)-7-Carboxy-4-methyl-5-oxohept-2-enoyl-CoA + H2O <=> 7-Carboxy-3-hydroxy-4-methyl-5-oxoheptanoyl-CoA (R13485, EC 4.2.1.-). Catalysed by enoyl-CoA hydratase: NQK81_09860.
Delta4-Dafachronic acid => (25S)-3-Oxocholest-4-en-26-oyl-CoA. ATP + Delta4-Dafachronic acid + CoA <=> AMP + Diphosphate + (25S)-3-Oxocholest-4-en-26-oyl-CoA (R10770, EC 6.2.1.42). Catalysed by 3-oxocholest-4-en-26-oate---CoA ligase: NQK81_09665.
(25S)-3-Oxocholest-4-en-26-oyl-CoA => 3-Oxocholest-4,24-dien-26-oyl-CoA. (25S)-3-Oxocholest-4-en-26-oyl-CoA + Acceptor <=> 3-Oxocholest-4,24-dien-26-oyl-CoA + Reduced acceptor (R13463, EC 1.3.99.-). Catalysed by 3-oxocholest-4-en-26-oyl-CoA dehydrogenase alpha subunit: NQK81_10385; 3-oxocholest-4-en-26-oyl-CoA dehydrogenase beta subunit: NQK81_10390.
(25R)-3-Oxocholest-4-en-26-oate => (25R)-3-Oxocholest-4-en-26-oyl-CoA. (25R)-3-Oxocholest-4-en-26-oate + ATP + CoA <=> (25R)-3-Oxocholest-4-en-26-oyl-CoA + AMP + Diphosphate (R13461, EC 6.2.1.42). Catalysed by 3-oxocholest-4-en-26-oate---CoA ligase: NQK81_09665.
(25R)-3-Oxocholest-4-en-26-oyl-CoA <=> (25S)-3-Oxocholest-4-en-26-oyl-CoA (R13462, EC 5.1.99.4). Catalysed by alpha-methylacyl-CoA racemase: NQK81_10140.
5alpha-Androstane-3,17-dione => Androstenedione. 5alpha-Androstane-3,17-dione + Acceptor <=> Androstenedione + Reduced acceptor (R01834, EC 1.3.99.5). Catalysed by 3-oxo-5alpha-steroid 4-dehydrogenase: NQK81_09935.
5-Androstene-3,17-dione <=> Androstenedione (R09955, EC 5.3.3.1). Catalysed by steroid Delta-isomerase: NQK81_13015.
3,24-Dioxocholest-4-en-26-oyl-CoA => Propanoyl-CoA + 3-Oxochol-4-en-24-oyl-CoA. 3,24-Dioxocholest-4-en-26-oyl-CoA + CoA <=> 3-Oxochol-4-en-24-oyl-CoA + Propanoyl-CoA (R13467, EC 2.3.1.16). Catalysed by acetyl-CoA acyltransferase: NQK81_03240, NQK81_09245, NQK81_09715, NQK81_09835, NQK81_16455.
3-Oxochol-4-en-24-oyl-CoA => 3-Oxochol-4,22-dien-24-oyl-CoA. 3-Oxochol-4-en-24-oyl-CoA + Acceptor <=> 3-Oxochol-4,22-dien-24-oyl-CoA + Reduced acceptor (R13468, EC 1.3.99.-). Catalysed by 3-oxochol-4-en-24-oyl-CoA dehydrogenase: NQK81_10025.
3-Oxochol-4,22-dien-24-oyl-CoA => (22S)-Hydroxy-3-oxochol-4-en-24-oyl-CoA. 3-Oxochol-4,22-dien-24-oyl-CoA + H2O <=> (22S)-Hydroxy-3-oxochol-4-en-24-oyl-CoA (R13469). Catalysed by 3-oxochol-4,22-dien-24-oyl-CoA hydratase (S-form): NQK81_09960.
(22S)-Hydroxy-3-oxochol-4-en-24-oyl-CoA => 3,22-Dioxochol-4-en-24-oyl-CoA. (22S)-Hydroxy-3-oxochol-4-en-24-oyl-CoA + NAD+ <=> 3,22-Dioxochol-4-en-24-oyl-CoA + NADH + H+ (R13470, EC 1.1.1.-). Catalysed by (22S)-hydroxy-3-oxochol-4-en-24-oyl-CoA dehydrogenase: NQK81_10375.
3,22-Dioxochol-4-en-24-oyl-CoA => Acetyl-CoA + 3-Oxopregnene-20-carboxyl-CoA. 3,22-Dioxochol-4-en-24-oyl-CoA + CoA <=> 3-Oxopregnene-20-carboxyl-CoA + Acetyl-CoA (R13471, EC 2.3.1.16). Catalysed by acetyl-CoA acyltransferase: NQK81_03240, NQK81_09245, NQK81_09715, NQK81_09835, NQK81_16455.
3-Oxopregnene-20-carboxyl-CoA => 3-Oxo-4,17-pregnadiene-20-carboxyl-CoA. 3-Oxopregnene-20-carboxyl-CoA + Acceptor <=> 3-Oxo-4,17-pregnadiene-20-carboxyl-CoA + Reduced acceptor (R13472). Catalysed by 3-oxo-4-pregnene-20-carboxyl-CoA dehydrogenase alpha subunit: NQK81_10000; 3-oxo-4-pregnene-20-carboxyl-CoA dehydrogenase beta subunit: NQK81_09995.
3-Oxo-4,17-pregnadiene-20-carboxyl-CoA => 17-Hydroxy-3-oxo-4-pregnene-20-carboxyl-CoA. 3-Oxo-4,17-pregnadiene-20-carboxyl-CoA + H2O <=> 17-Hydroxy-3-oxo-4-pregnene-20-carboxyl-CoA (R13473, EC 4.2.1.-). Catalysed by 3-oxo-4,17-pregnadiene-20-carboxyl-CoA hydratase alpha subunit: NQK81_09990; 3-oxo-4,17-pregnadiene-20-carboxyl-CoA hydratase beta subunit: NQK81_09985.
17-Hydroxy-3-oxo-4-pregnene-20-carboxyl-CoA => Propanoyl-CoA + Androstenedione. 17-Hydroxy-3-oxo-4-pregnene-20-carboxyl-CoA <=> Androstenedione + Propanoyl-CoA (R13474, EC 4.1.3.-). Catalysed by 17-hydroxy-3-oxo-4-pregnene-20-carboxyl-CoA lyase: NQK81_09980.

[Compounds on the reference map, across all species]
Cholesterol; Androstenedione; Testosterone; Cholest-4-en-3-one; 5alpha-Androstane-3,17-dione; Dehydroepiandrosterone; 3,4-Dihydroxy-9,10-secoandrosta-1,3,5(10)-triene-9,17-dione; 3-Hydroxy-5,9,17-trioxo-4,5:9,10-disecoandrosta-1(10),2-dien-4-oate; Epiandrosterone; 2-Hydroxy-cis-hex-2,4-dienoate; 9alpha-Hydroxyandrosta-1,4-diene-3,17-dione; 3-Hydroxy-9,10-secoandrosta-1,3,5(10)-triene-9,17-dione; Androsta-1,4-diene-3,17-dione; 3-[(3aS,4S,7aS)-7a-Methyl-1,5-dioxo-octahydro-1H-inden-4-yl]propanoate; 5-Androstene-3,17-dione; 3-[(3aS,4S,7aS)-7a-Methyl-1,5-dioxo-octahydro-1H-inden-4-yl]propanoyl-CoA; (25R)-3-Oxocholest-4-en-26-oate; Delta4-Dafachronic acid

[Related pathways]
Xylene degradation
